Pathway: Bacterial secretion system - Gelria sp. Kuro-4
KEGG pathway gek03070
Organism: Gelria sp. Kuro-4 (Prokaryotes > Bacteria > Clostridia > Gelria)
Derived from the reference map by orthology, which does not show that the pathway is active here.
Only part of this genome's gene assignments is listed here.
Class: Environmental Information Processing > Membrane transport

Genes
* secA (kuro4_22550): protein translocase subunit SecA [K03070; EC 7.4.2.8]
* secD (kuro4_19880): preprotein translocase subunit SecD [K03072]
* secF (kuro4_19870): preprotein translocase subunit SecF [K03074]
* secG (kuro4_25220): preprotein translocase subunit SecG [K03075]
* secY (kuro4_10700): preprotein translocase subunit SecY [K03076]
* ffh (kuro4_15680): signal recognition particle protein [K03106; EC 3.6.5.4]
* ftsY (kuro4_15660): fused signal recognition particle receptor [K03110]
